FAD biosynthesis in Flavobacterium caeni

Class: Cofactor biosynthesis. Proteins placed by automatic annotation (unreviewed entries).

Sub-pathway: FAD from FMN
Step 1 of 1: FAD synthase (EC 2.7.7.2); riboflavin kinase (EC 2.7.1.26). Genes: SAMN02927903_01019 (A0A1G5ECZ5)
  FMN + ATP + H(+) = FAD + diphosphate [RHEA:17237]
  riboflavin + ATP = FMN + ADP + H(+) [RHEA:14357]
